Purine nucleoside salvage in Prevotella multiformis DSM 16608

Class: Purine metabolism. Proteins placed by automatic annotation (unreviewed entries).

Other members. Genes: deoD (HMPREF9141_0931, F0F5R5)
